Toluene degradation - Azospira inquinata
KEGG pathway aiq00623
Organism: Azospira inquinata (Prokaryotes > Bacteria > Betaproteobacteria > Azospira)
The steps and any description are KEGG's general ones. This genome's genes are matched to them by orthology.
Only part of this genome's gene assignments is listed here.
Class: Metabolism > Xenobiotics biodegradation and metabolism

## Reactions
3-Chloro-2-methyldienelactone => 3-Chloro-2-methylmaleylacetate. 3-Chloro-2-methyldienelactone + H2O <=> 3-Chloro-2-methylmaleylacetate (R09220, EC 3.1.1.45). Catalysed by carboxymethylenebutenolidase: Azoinq_08790.
2-Chloro-5-methyl-cis-dienelactone => 2-Chloro-5-methylmaleylacetate. 2-Chloro-5-methyl-cis-dienelactone + H2O <=> 2-Chloro-5-methylmaleylacetate (R09222, EC 3.1.1.45). Catalysed by carboxymethylenebutenolidase: Azoinq_08790.
